PLAGL2: predicted functional interactions
Reactome functional interaction network. Organism: Homo sapiens.

- PLAGL2 has a predicted functional interaction (classifier score) with BSX (0.89), GATA5 (0.90), HMGN1 (0.89), ZNF564 (0.89), ZNF83 (0.89).